(S)-allantoin degradation in Tuber borchii

Class: Nitrogen metabolism. Proteins placed by automatic annotation (unreviewed entries).

Sub-pathway: allantoate from (S)-allantoin
Step 1 of 1: allantoinase (EC 3.5.2.5). Genes: B9Z19DRAFT_971321 (A0A2T7A1I3)
  (S)-allantoin + H2O = allantoate + H(+) [RHEA:17029]
